Protein lipoylation via endogenous pathway in Teichococcus coralli

Class: Protein modification. Proteins placed by automatic annotation (unreviewed entries).

Sub-pathway: protein N(6)-(lipoyl)lysine from octanoyl-[acyl-carrier-protein]
Step 1 of 2: lipoyl(octanoyl) transferase (EC 2.3.1.181). Genes: lipB (E0493_09635, A0A845BAG8)
  octanoyl-[ACP] + L-lysyl-[protein] = N(6)-octanoyl-L-lysyl-[protein] + holo-[ACP] + H(+) [RHEA:17665]
Step 2 of 2: lipoyl synthase (EC 2.8.1.8). Genes: lipA (E0493_00475, A0A845B2D5)
  [[Fe-S] cluster scaffold protein carrying a second [4Fe-4S](2+) cluster] + N(6)-octanoyl-L-lysyl-[protein] + 2 oxidized [2Fe-2S]-[ferredoxin] + 2 S-adenosyl-L-methionine + 4 H(+) = [[Fe-S] cluster scaffold protein] + N(6)-[(R)-dihydrolipoyl]-L-lysyl-[protein] + 4 Fe(3+) + 2 hydrogen sulfide + 2 5'-deoxyadenosine + 2 L-methionine + 2 reduced [2Fe-2S]-[ferredoxin] [RHEA:16585]
